AGORA2 Campylobacter jejuni subsp jejuni 414: Terpenoid backbone biosynthesis
Organism: Campylobacter jejuni subsp jejuni 414
13 reactions and 6 genes.

1. 1-deoxy-D-xylulose 5-phosphate synthase (DXPS), EC 4.1.3.37
   Glyceraldehyde 3-phosphate + proton + Pyruvate => Carbon dioxide + 1-deoxy-D-xylulose 5-phosphate  (cytosol)
   Genes: Campylobacter_jejuni_subsp_jejuni_414__.RAST.CDS.283

2. 1-deoxy-D-xylulose reductoisomerase, reversible (DXPRIr), EC 1.1.1.267
   1-deoxy-D-xylulose 5-phosphate + proton + Nicotinamide adenine dinucleotide phosphate - reduced <=> 2-C-methyl-D-erythritol 4-phosphate + Nicotinamide adenine dinucleotide phosphate  (cytosol)
   Genes: Campylobacter_jejuni_subsp_jejuni_414__.RAST.CDS.1464

3. 2-C-methyl-D-erythritol 4-phosphate cytidylyltransferase (MEPCT), EC 2.7.7.60
   2-C-methyl-D-erythritol 4-phosphate + CTP + proton => 4-(cytidine 5-diphospho)-2-C-methyl-D-erythritol + Diphosphate  (cytosol)
   Genes: Campylobacter_jejuni_subsp_jejuni_414__.RAST.CDS.1713

4. 4-(cytidine 5-diphospho)-2-C-methyl-D-erythritol kinase (CDPMEK), EC 2.7.1.148
   4-(cytidine 5-diphospho)-2-C-methyl-D-erythritol + ATP => 2-phospho-4-(cytidine 5-diphospho)-2-C-methyl-D-erythritol + ADP + proton  (cytosol)
   Genes: Campylobacter_jejuni_subsp_jejuni_414__.RAST.CDS.1158

5. 2-C-methyl-D-erythritol 2,4-cyclodiphosphate synthase (MECDPS), EC 4.6.1.12
   2-phospho-4-(cytidine 5-diphospho)-2-C-methyl-D-erythritol => 2-C-methyl-D-erythritol 2,4-cyclodiphosphate + CMP  (cytosol)
   Genes: Campylobacter_jejuni_subsp_jejuni_414__.RAST.CDS.1713

6. 2C-methyl-D-erythritol 2,4 cyclodiphosphate dehydratase (MECDPDH2), EC 1.17.7.1
   2-C-methyl-D-erythritol 2,4-cyclodiphosphate + Nicotinamide adenine dinucleotide - reduced => 1-hydroxy-2-methyl-2-(E)-butenyl 4-diphosphate + Water + Nicotinamide adenine dinucleotide  (cytosol)
   Genes: Campylobacter_jejuni_subsp_jejuni_414__.RAST.CDS.738

7. 1-hydroxy-2-methyl-2-(E)-butenyl 4-diphosphate reductase (dmpp) (DMPPS), EC 1.17.1.2
   1-hydroxy-2-methyl-2-(E)-butenyl 4-diphosphate + proton + Nicotinamide adenine dinucleotide - reduced => Dimethylallyl diphosphate + Water + Nicotinamide adenine dinucleotide  (cytosol)
   Genes: Campylobacter_jejuni_subsp_jejuni_414__.RAST.CDS.938

8. 4-hydroxy-3-methylbut-2-enyl diphosphate reductase (NADP), reversible (DMPPS2r), EC 1.17.1.2
   1-hydroxy-2-methyl-2-(E)-butenyl 4-diphosphate + proton + Nicotinamide adenine dinucleotide phosphate - reduced <=> Dimethylallyl diphosphate + Water + Nicotinamide adenine dinucleotide phosphate  (cytosol)
   Genes: Campylobacter_jejuni_subsp_jejuni_414__.RAST.CDS.938

9. 1-hydroxy-2-methyl-2-(E)-butenyl 4-diphosphate reductase (ipdp) (IPDPS), EC 1.17.1.2
   1-hydroxy-2-methyl-2-(E)-butenyl 4-diphosphate + proton + Nicotinamide adenine dinucleotide - reduced => Water + Isopentenyl diphosphate + Nicotinamide adenine dinucleotide  (cytosol)
   Genes: Campylobacter_jejuni_subsp_jejuni_414__.RAST.CDS.938

10. all-trans-Heptaprenyltransferase (HETT), EC 2.5.1.90
   all-trans-Heptaprenyl diphosphate + Isopentenyl diphosphate => all-trans-Octaprenyl diphosphate + Diphosphate  (cytosol)

11. trans-hexaprenyltranstransferase (HEXTT), EC 2.5.1.30
   all-trans-Hexaprenyl diphosphate + Isopentenyl diphosphate => all-trans-Heptaprenyl diphosphate + Diphosphate  (cytosol)

12. Hexaprenyl-pyrophosphate-synthase (IPFPHS), EC 2.5.1.83
   Farnesyl diphosphate + 3 Isopentenyl diphosphate => all-trans-Hexaprenyl diphosphate + 3 Diphosphate  (cytosol)

13. isopentenyl-diphosphateNAD(P)+ oxidoreductase (IPDPS2), EC 1.17.1.2
   1-hydroxy-2-methyl-2-(E)-butenyl 4-diphosphate + proton + Nicotinamide adenine dinucleotide phosphate - reduced => Water + Isopentenyl diphosphate + Nicotinamide adenine dinucleotide phosphate  (cytosol)
   Genes: Campylobacter_jejuni_subsp_jejuni_414__.RAST.CDS.938